Flp/Tad pili in Draconibacterium orientale FH5T

Genome GCF_000626635.1 (Bacteroidota); 1 of 12 orthologous groups present.

- TadD, Flp/Tad pilus assembly pilotin TadD, contains TPR repeats (COG5010): FH5T_RS04385 (WP_074780724.1, 654 aa), FH5T_RS05005 (WP_038556419.1, 583 aa)
Not found in this genome: CpaA (COG4960), CpaB (COG3745), CpaC (COG4964), CpaE (COG4963), CpaF (COG4962), Flp (COG3847), RcpB (COG6008), TadB (COG4965), TadC (COG2064), TadE (COG4961), TadF (COG6007)
